[NiFe] hydrogenase maturation in Helicobacter heilmannii

Class: Protein modification. Proteins placed by automatic annotation (unreviewed entries).

Member. Genes: HHE01_01510 (A0A0K2Y8G4)
  C-terminal L-cysteinyl-[HypE protein] + carbamoyl phosphate + ATP + H2O = C-terminal S-carboxamide-L-cysteinyl-[HypE protein] + AMP + phosphate + diphosphate + H(+) [RHEA:55636]
